Generation of precursor metabolites and energy

Organism: Camelina sativa
Source: Plant Reactome R-CST-2961031; GO: generation of precursor metabolites and energy (GO:0006091)

Inferred computationally, by protein orthology, from the curated rice pathway; names of forms and residue numbers follow that pathway's proteins.

Parent pathway: Metabolism and regulation
Sub-pathways:
- Mitochondrial pyruvate metabolism
- TCA cycle (plant)

Members (sub-pathways included) (73): Csa01g001940, Csa01g010590, Csa01g043920, Csa02g041670, Csa02g057810, Csa02g074810, Csa02g076000, Csa03g051790, Csa04g067660, Csa05g001640, Csa05g091830, Csa07g003820, Csa07g004980, Csa08g061310, Csa10g049170, Csa11g082380, Csa11g103000, Csa13g056830, Csa14g051960, Csa15g023390, Csa15g067860, Csa15g082680, Csa17g076470, Csa17g093540, Csa18g021680, Csa18g026390, Csa18g040800, Csa18g040830, Csa19g003020, Csa19g048330, LOC104699903, LOC104700495, LOC104705320, LOC104706625, LOC104708265, LOC104710562, LOC104712096, LOC104712173, LOC104716541, LOC104716565, LOC104721191, LOC104721213, LOC104724433, LOC104726040, LOC104727355, LOC104729608, LOC104729638, LOC104731352, LOC104732752, LOC104734346, LOC104734849, LOC104736338, LOC104742843, LOC104745156, LOC104747684, LOC104761084, LOC104762761, LOC104764677, LOC104765571, LOC104766630, LOC104767201, LOC104768497, LOC104769033, LOC104770679, LOC104778260, LOC104781423, LOC104782977, LOC104783341, LOC104784901, LOC104790392, LOC104791830, LOC104793375, LOC104793732